AMP biosynthesis via salvage pathway in Helicocarpus griseus UAMH5409

Class: Purine metabolism. Proteins placed by automatic annotation (unreviewed entries).

Sub-pathway: AMP from adenine
Step 1 of 1: adenine phosphoribosyltransferase (EC 2.4.2.7). Genes: AJ79_07665 (A0A2B7WZU1)
  AMP + diphosphate = 5-phospho-alpha-D-ribose 1-diphosphate + adenine [RHEA:16609]

Sub-pathway: AMP from adenosine
Step 1 of 1: adenosine kinase (EC 2.7.1.20). Genes: AJ79_02140 (A0A2B7Y3E1)
  adenosine + ATP = AMP + ADP + H(+) [RHEA:20824]
